Gluconeogenesis in Hartmannibacter diazotrophicus E19T

Genome GCF_900231165.1 (Alphaproteobacteria); 4 of 6 orthologous groups present.

- PpsA, Phosphoenolpyruvate synthase/pyruvate phosphate dikinase (COG0574; EC 2.7.9.1;EC 2.7.9.2): HDIA_RS05865 (WP_099555237.1, 889 aa), HDIA_RS19465 (WP_099557666.1, 921 aa)
  pyruvate + phosphate + ATP = phosphoenolpyruvate + AMP + diphosphate + H(+); pyruvate + ATP + H2O = phosphoenolpyruvate + AMP + phosphate + 2 H(+)
- PckA, Phosphoenolpyruvate carboxykinase, ATP-dependent (COG1866; EC 4.1.1.49): HDIA_RS23865 (WP_099559133.1, 537 aa)
  oxaloacetate + ATP = phosphoenolpyruvate + ADP + CO2
- Fbp, Fructose-1,6-bisphosphatase (COG0158; EC 3.1.3.11): HDIA_RS00220 (WP_099553283.1, 335 aa), HDIA_RS11075 (WP_099558846.1, 343 aa), HDIA_RS19450 (WP_099557663.1, 334 aa)
  beta-D-fructose 1,6-bisphosphate + H2O = beta-D-fructose 6-phosphate + phosphate
- SuhB, Archaeal fructose-1,6-bisphosphatase (COG0483; EC 3.1.3.11): HDIA_RS05535 (WP_197708103.1, 277 aa), HDIA_RS18380 (WP_099557486.1, 262 aa), HDIA_RS20430 (WP_099557832.1, 267 aa), HDIA_RS21630 (WP_099558038.1, 262 aa)
  beta-D-fructose 1,6-bisphosphate + H2O = beta-D-fructose 6-phosphate + phosphate
Not found in this genome: PckG (COG1274), FbpC (COG3855)
